Flavobacteria_sp._BBFL7_SEED_model (yw595/SEED): Lipopolysaccharide biosynthesis
Organism: Flavobacteria bacterium BBFL7
6 reactions and 8 genes.
The model file names no subsystems; reactions are grouped by the subsystem or pathway that their identifiers have in BiGG, VMH, KEGG or MetaCyc, so a group may be only a fragment of its pathway.

1. Endotoxin Synthesis (lauroyl transferase) (rxn06865), EC 2.3.1.-
   kdo2-lipid iva + Dodecanoyl-ACP → Lauroyl-KDO2-lipid IV(A) + ACP  (cytosol)
   Genes: peg.343

2. ATP:2,3,2',3'-tetrakis(3-hydroxytetradecanoyl)-D-glucosaminyl-beta- (rxn03181), EC 2.7.1.130
   ATP + Lipid A disaccharide ⇌ ADP + Lipid IV(A)  (cytosol)
   Genes: peg.1711

3. 2-Dehydro-3-deoxy-D-octonate-8-phosphate (rxn02331), EC 4.1.2.16
   H2O + Phosphoenolpyruvate + D-Arabinose5-phosphate → Phosphate + H+ + 3-Deoxy-D-manno-octulosonate8-phosphate  (cytosol)
   Genes: peg.1565

4. 3-Deoxy-D-manno-octulosonate-8-phosphate 8-phosphohydrolase (rxn02404), EC 3.1.3.45
   H2O + 3-Deoxy-D-manno-octulosonate8-phosphate → Phosphate + H+ + KDO  (cytosol)
   Genes: peg.237

5. CTP:3-deoxy-D-manno-octulosonate cytidylyltransferase (rxn02405), EC 2.7.7.38
   CTP + KDO → PPi + CMP-KDO  (cytosol)
   Genes: peg.1137

6. UDP-3-O-(3-hydroxymyristoyl)glucosamine acyltransferase (rxn06723), EC 2.3.1.-
   UDP-3-O-(beta-hydroxymyristoyl)-D-glucosamine + HMA → H+ + UDP-2,3-bis(3-hydroxytetradecanoyl)glucosamine + ACP  (cytosol)
   Genes: (peg.262) or (peg.31 and peg.35)